Proteasomal Pup-dependent pathway in Mycolicibacterium madagascariense

Class: Protein degradation. Proteins placed by automatic annotation (unreviewed entries).

Other members. Genes: pup (MMAD_33310, A0A7I7XIK4), prcA (MMAD_33290, A0A7I7XIL4), dop (MMAD_33320, A0A7I7XIL6), pafA (MMAD_33250, A0A7I7XIM5), prcB (MMAD_33300, A0A7I7XIW9)
